Transport, extracellular in Alkalispirochaeta alkalica DSM 8900
Subsystem of EMBL GEMs Alkalispirochaeta alkalica DSM 8900, a genome-scale metabolic model of Alkalispirochaeta alkalica DSM 8900. It holds 28 reactions and 20 genes.
The model file names no subsystems; reactions are grouped by the subsystem or pathway that their identifiers have in BiGG, VMH, KEGG or MetaCyc, so a group may be only a fragment of its pathway.

1. 4 aminobutyrate reversible transport in via proton symport
   4-Aminobutanoate [extracellular space] + H+ [extracellular space] <=> 4-Aminobutanoate [cytosol] + H+ [cytosol]

2. Acetoacetate transport via proton symport
   Acetoacetate [extracellular space] + H+ [extracellular space] <=> Acetoacetate [cytosol] + H+ [cytosol]

3. Acetaldehyde reversible transport
   Acetaldehyde [extracellular space] <=> Acetaldehyde [cytosol]
   Genes: none (spontaneous)

4. Butyrate transport via proton symport, reversible
   Butyrate (n-C4:0) [extracellular space] + H+ [extracellular space] <=> Butyrate (n-C4:0) [cytosol] + H+ [cytosol]

5. Benzoate transport (diffusion)
   Benzoate [extracellular space] <=> Benzoate [cytosol]
   Genes: none (spontaneous)

6. Choline transport via proton symport
   Choline [extracellular space] + H+ [extracellular space] <=> Choline [cytosol] + H+ [cytosol]
   Genes: WP_018525592.1 or WP_083914703.1

7. CO2 transporter via diffusion
   CO2 [extracellular space] <=> CO2 [cytosol]
   Genes: none (spontaneous)

8. M-diaminopimelic acid ABC transport
   ATP [cytosol] + H2O [cytosol] + Meso-2,6-Diaminoheptanedioate [extracellular space] => Meso-2,6-Diaminoheptanedioate [cytosol] + ADP [cytosol] + H+ [cytosol] + Phosphate [cytosol]

9. Deoxyribose transport via ABC system
   ATP [cytosol] + H2O [cytosol] + Deoxyribose [extracellular space] => ADP [cytosol] + H+ [cytosol] + Phosphate [cytosol] + Deoxyribose [cytosol]
   Genes: WP_018526199.1 and WP_018526201.1 and WP_018526202.1 and WP_018526203.1

10. L-fucose transport via proton symport
   L-Fucose [extracellular space] + H+ [extracellular space] <=> L-Fucose [cytosol] + H+ [cytosol]

11. D glucosamine 6 phosphate reversible uniport
   D-Glucosamine 6-phosphate [extracellular space] <=> D-Glucosamine 6-phosphate [cytosol]

12. Guanine reversible transport via proton symport
   Guanine [extracellular space] + H+ [extracellular space] => Guanine [cytosol] + H+ [cytosol]
   Genes: WP_018527511.1

13. H2O transport via diffusion
   H2O [extracellular space] <=> H2O [cytosol]
   Genes: none (spontaneous)

14. H2St
   Hydrogen sulfide [extracellular space] <=> Hydrogen sulfide [cytosol]
   Genes: none (spontaneous)

15. Hypoxanthine reversible transport via proton symport
   H+ [extracellular space] + Hypoxanthine [extracellular space] => H+ [cytosol] + Hypoxanthine [cytosol]
   Genes: WP_018527511.1

16. Potassium reversible transport  via proton symport
   H+ [extracellular space] + Potassium [extracellular space] => H+ [cytosol] + Potassium [cytosol]
   Genes: WP_051075314.1

17. Melibiose transport in via symport
   H+ [extracellular space] + Melibiose [extracellular space] => H+ [cytosol] + Melibiose [cytosol]

18. Methanol diffusion
   Methanol [extracellular space] <=> Methanol [cytosol]

19. Sodium proton antiporter  HNA is 11
   Sodium [cytosol] + H+ [extracellular space] => H+ [cytosol] + Sodium [extracellular space]
   Genes: WP_018525058.1 or WP_018526366.1 or WP_018527538.1 or WP_018527541.1 or WP_026244850.1 or WP_083914658.1

20. Sodium proton antiporter (H:NA is 1.5)
   2 Sodium [cytosol] + 3 H+ [extracellular space] => 3 H+ [cytosol] + 2 Sodium [extracellular space]
   Genes: WP_018527547.1

21. Ammonia reversible transport
   Ammonium [extracellular space] <=> Ammonium [cytosol]
   Genes: WP_018526270.1 (can also be spontaneous)

22. O2 transport  diffusion
   O2 [extracellular space] <=> O2 [cytosol]
   Genes: none (spontaneous)

23. Phosphate reversible transport via symport
   H+ [extracellular space] + Phosphate [extracellular space] <=> H+ [cytosol] + Phosphate [cytosol]
   Genes: WP_051075253.1

24. Pantothenate sodium symporter
   Sodium [extracellular space] + (R)-Pantothenate [extracellular space] <=> Sodium [cytosol] + (R)-Pantothenate [cytosol]
   Genes: WP_018525474.1

25. L proline reversible transport via proton symport
   H+ [extracellular space] + L-Proline [extracellular space] <=> H+ [cytosol] + L-Proline [cytosol]
   Genes: WP_018525474.1 or WP_018526084.1

26. Na+/Proline-L symporter
   Sodium [extracellular space] + L-Proline [extracellular space] => Sodium [cytosol] + L-Proline [cytosol]
   Genes: WP_018525474.1 or WP_018526084.1

27. Spermidine transport out via proton antiport
   Spermidine [cytosol] + H+ [extracellular space] => H+ [cytosol] + Spermidine [extracellular space]

28. Uracil transport via facilated diffusion
   Uracil [extracellular space] <=> Uracil [cytosol]
   Genes: WP_018526060.1

Genes: WP_018525592.1, WP_083914703.1, WP_018526199.1, WP_018526201.1, WP_018526202.1, WP_018526203.1, WP_018527511.1, WP_051075314.1, WP_018525058.1, WP_018526366.1, WP_018527538.1, WP_018527541.1, WP_026244850.1, WP_083914658.1, WP_018527547.1, WP_018526270.1, WP_051075253.1, WP_018525474.1, WP_018526084.1, WP_018526060.1